# Ubiquinone and other terpenoid-quinone biosynthesis - Pseudodesulfovibrio sediminis
KEGG pathway psef00130
Organism: Pseudodesulfovibrio sediminis (Prokaryotes > Bacteria > Thermodesulfobacteriota > Pseudodesulfovibrio)
Genes are placed on KEGG's reference pathway by orthology. The organism may not use every step.
Class: Metabolism > Metabolism of cofactors and vitamins

Ubiquinone (UQ), also called coenzyme Q, and plastoquinone (PQ) are electron carriers in oxidative phosphorylation and photosynthesis, respectively. The quinoid nucleus of ubiquinone is derived from the shikimate pathway; 4-hydroxybenzoate is directly formed from chorismate in bacteria, while it can be formed from either chorismate or tyrosine in yeast. The following biosynthesis of terpenoid moiety involves reactions of prenylation, decarboxylation, and three hydroxylations alternating with three methylations. The order of these reactions are somewhat different between bacteria and yeast. Phylloquinone (vitamin K1), menaquinone (vitamin K2), and tocopherol (vitamin E) are fat-soluble vitamins. Phylloquinone is a compound present in all photosynthetic plants serving as a cofactor for photosystem I-mediated electron transport. Menaquinone is an obligatory component of the electron-transfer pathway in bacteria.

Menaquinone biosynthesis, futalosine pathway (module M00930, complete in this genome):
(1) Chorismate => 3-[(1-Carboxyvinyl)oxy]benzoate. Chorismate <=> 3-[(1-Carboxyvinyl)oxy]benzoate + H2O (R10666, EC 4.2.1.151). Catalysed by chorismate dehydratase: mqnA (PSDVSF_35150).
(2) 3-[(1-Carboxyvinyl)oxy]benzoate => 6-Amino-6-deoxyfutalosine. S-Adenosyl-L-methionine + 3-[(1-Carboxyvinyl)oxy]benzoate + H2O <=> 6-Amino-6-deoxyfutalosine + L-Methionine + HCO3- (R10667, EC 2.5.1.120). Catalysed by aminodeoxyfutalosine synthase: mqnE (PSDVSF_35170).
(3) 6-Amino-6-deoxyfutalosine => Futalosine. 6-Amino-6-deoxyfutalosine + H2O <=> Futalosine + Ammonia (R10695, EC 3.5.4.40). Catalysed by aminodeoxyfutalosine deaminase: PSDVSF_24530.
(4) Futalosine => Dehypoxanthine futalosine. Futalosine + H2O <=> Dehypoxanthine futalosine + Hypoxanthine (R08587, EC 3.2.2.26). Catalysed by futalosine hydrolase: mqnB (PSDVSF_17500).
(5) Dehypoxanthine futalosine => Cyclic dehypoxanthine futalosine. Dehypoxanthine futalosine + S-Adenosyl-L-methionine <=> Cyclic dehypoxanthine futalosine + 5'-Deoxyadenosine + L-Methionine (R08588, EC 1.21.98.1). Catalysed by cyclic dehypoxanthinyl futalosine synthase: mqnC (PSDVSF_35160).
(6) Cyclic dehypoxanthine futalosine => 1,4-Dihydroxy-6-naphthoate. Cyclic dehypoxanthine futalosine <=> 1,4-Dihydroxy-6-naphthoate + Glycerone (R08589, EC 4.1.99.29). Catalysed by 5,8-dihydroxy-2-naphthoate synthase: mqnD (PSDVSF_35180).

Further reactions:
- 4-Hydroxybenzoate + all-trans-Polyprenyl diphosphate => 4-Hydroxy-3-polyprenylbenzoate. all-trans-Polyprenyl diphosphate + 4-Hydroxybenzoate <=> 4-Hydroxy-3-polyprenylbenzoate + Diphosphate (R05000, EC 2.5.1.39). Catalysed by 4-hydroxybenzoate polyprenyltransferase: PSDVSF_20110.
- 2-Methoxy-6-all-trans-polyprenyl-1,4-benzoquinol => 5-Methoxy-2-methyl-3-(all-trans-polyprenyl)benzene-1,4-diol. S-Adenosyl-L-methionine + 2-Methoxy-6-all-trans-polyprenyl-1,4-benzoquinol <=> S-Adenosyl-L-homocysteine + 5-Methoxy-2-methyl-3-(all-trans-polyprenyl)benzene-1,4-diol (R09737, EC 2.1.1.201). Catalysed by demethylmenaquinone methyltransferase / 2-methoxy-6-polyprenyl-1,4-benzoquinol methylase: ubiE (PSDVSF_17530).
- Demethylmenaquinol => Menaquinol. Demethylmenaquinol + S-Adenosyl-L-methionine <=> Menaquinol + S-Adenosyl-L-homocysteine (R09736, EC 2.1.1.163). Catalysed by demethylmenaquinone methyltransferase / 2-methoxy-6-polyprenyl-1,4-benzoquinol methylase: ubiE.
- 4-Hydroxy-3-polyprenylbenzoate => 2-Polyprenylphenol. 2-Polyprenylphenol + CO2 <=> 4-Hydroxy-3-polyprenylbenzoate (R04985, EC 4.1.1.98). Catalysed by 4-hydroxy-3-polyprenylbenzoate decarboxylase: PSDVSF_09360; flavin prenyltransferase: ubiX (PSDVSF_09390).
- 2-Polyprenyl-6-methoxy-1,4-benzoquinone + S-Adenosyl-L-methionine <=> 2-Polyprenyl-3-methyl-6-methoxy-1,4-benzoquinone + S-Adenosyl-L-homocysteine (R08774). Catalysed by demethylmenaquinone methyltransferase / 2-methoxy-6-polyprenyl-1,4-benzoquinol methylase: ubiE.

Modules complete in this genome:
- Menaquinone biosynthesis, futalosine pathway (M00930)
